Nitrogen metabolism - Yersinia frederiksenii
KEGG pathway yfr00910
Organism: Yersinia frederiksenii (Prokaryotes > Bacteria > Enterobacteria > Yersinia)
Derived from the reference map by orthology, which does not show that the pathway is active here.
Class: Metabolism > Energy metabolism

Dissimilatory nitrate reduction, nitrate => ammonia (module M00530, complete in this genome)
Step 1: Nitrate => Nitrite. Nitrite + Acceptor + H2O <=> Nitrate + Reduced acceptor (R00798, EC 1.7.99.-). Catalysed by nitrate reductase (cytochrome): napA (AW19_341); nitrate reductase (cytochrome), electron transfer subunit: AW19_342. Alternatively: 2 Ferrocytochrome + Nitrate <=> 2 Ferricytochrome + Nitrite + H2O (R03071, EC 1.9.6.1). Catalysed by nitrate reductase (cytochrome): napA.
Step 2: Nitrite => Ammonia. Ammonia + 3 NAD+ + 2 H2O <=> Nitrite + 3 NADH + 3 H+ (R00787, EC 1.7.1.15). Catalysed by nitrite reductase (NADH) large subunit: nirB (AW19_3494); nitrite reductase (NADH) small subunit: nirD (AW19_3493). Alternatively: Ammonia + 2 H2O + 6 Ferricytochrome c <=> Nitrite + 6 Ferrocytochrome c + 6 H+ (R05712, EC 1.7.2.2). Catalysed by nitrite reductase (cytochrome c-552): nrfA (AW19_1627).

Further reactions
* Ammonia => L-Glutamine. ATP + L-Glutamate + Ammonia <=> ADP + Orthophosphate + L-Glutamine (R00253, EC 6.3.1.2). Catalysed by glutamine synthetase: glnA (AW19_3222).
* L-Glutamate <=> Ammonia. L-Glutamate + NADP+ + H2O <=> 2-Oxoglutarate + Ammonia + NADPH + H+ (R00248, EC 1.4.1.13, 1.4.1.4). Catalysed by glutamate dehydrogenase (NADP+): gdhA (AW19_3403); glutamate synthase (NADPH) large chain: gltB (AW19_2753); glutamate synthase (NADPH) small chain: gltD (AW19_2754).
* L-Glutamine => L-Glutamate. 2 L-Glutamate + NADP+ <=> L-Glutamine + 2-Oxoglutarate + NADPH + H+ (R00114, EC 1.4.1.13). Catalysed by glutamate synthase (NADPH) large chain: gltB; glutamate synthase (NADPH) small chain: gltD.
* CO2 => HCO3-. HCO3- + H+ <=> CO2 + H2O (R10092, EC 4.2.1.1). Catalysed by carbonic anhydrase: AW19_2333, can (AW19_4052).
* Hydroxylamine => Ammonia. Ammonia + NAD+ + H2O <=> Hydroxylamine + NADH + H+ (R00143, EC 1.7.99.1). Catalysed by hydroxylamine reductase: hcp (AW19_1722).

Modules complete in this genome
* Dissimilatory nitrate reduction, nitrate => ammonia (M00530)
